Gibberellin biosynthesis II (early C-3 hydroxylation)

Organism: Oryza rufipogon
Source: Plant Reactome R-ORU-1119377; GO: gibberellin biosynthetic process (GO:0009686)

Inferred computationally, by protein orthology, from the curated rice pathway; names of forms and residue numbers follow that pathway's proteins.

Parent pathway: Hormone signaling, transport, and metabolism

Steps in order:

Step 1: GA14+O2+alpha-ketoglutarate->GA37+CO2+succinate
Equation: GA14 + O2 + 2OG => GA37 + CO2 + SUCCA
Compartment: cytosol
Where:
  GA14 = gibberellin A14
  2OG = 2-oxoglutarate(2-)
  GA37 = gibberellin A37
  SUCCA = succinate(2-)
Next: step 2

Step 2: GA37+alpha-ketoglutarate+O2->GA36+succinate+CO2+H2O
Equation: GA37 + 2OG + O2 => GA36 + SUCCA + CO2 + H2O
Compartment: cytosol
Where:
  GA36 = gibberellin A36
Next: step 3

Step 3: GA36+O2+alpha-ketoglutarate->GA4+succinate+CO2
Equation: GA36 + O2 + 2OG => GA4 + SUCCA + CO2
Compartment: cytosol
Where:
  GA4 = gibberellin A4